L-methionine biosynthesis via de novo pathway in Paenibacillus agri

Class: Amino-acid biosynthesis. Proteins placed by automatic annotation (unreviewed entries).

Sub-pathway: L-homoserine from L-aspartate
Step 1 of 3: aspartate kinase (EC 2.7.2.4). Genes: dapG (HPT30_13570, A0A850EJW8), HPT30_19750 (A0A850EMQ3)
  L-aspartate + ATP = 4-phospho-L-aspartate + ADP [RHEA:23776]
Step 3 of 3: homoserine dehydrogenase (EC 1.1.1.3). Genes: HPT30_01615 (A0A850EGT5)
  L-homoserine + NADP(+) = L-aspartate 4-semialdehyde + NADPH + H(+) [RHEA:15761]

Sub-pathway: L-methionine from L-homocysteine (MetE route)
Step 1 of 1: 5-methyltetrahydropteroyltriglutamate--homocysteine S-methyltransferase (EC 2.1.1.14). Genes: metE (HPT30_19505, A0A850ET77)
  5-methyltetrahydropteroyltri-L-glutamate + L-homocysteine = tetrahydropteroyltri-L-glutamate + L-methionine [RHEA:21196]

Sub-pathway: L-methionine from L-homocysteine (MetH route)
Step 1 of 1: methionine synthase (EC 2.1.1.13). Genes: metH (HPT30_20950, A0A850ET00)
  (6S)-5-methyl-5,6,7,8-tetrahydrofolate + L-homocysteine = (6S)-5,6,7,8-tetrahydrofolate + L-methionine [RHEA:11172]

Sub-pathway: O-acetyl-L-homoserine from L-homoserine
Step 1 of 1: homoserine O-acetyltransferase (EC 2.3.1.31). Genes: metA (HPT30_25695, A0A850F102)
  L-homoserine + acetyl-CoA = O-acetyl-L-homoserine + CoA [RHEA:13701]
